Cholesterol biosynthesis in Callaeas wilsoni

Class: Steroid biosynthesis. Proteins placed by automatic annotation (unreviewed entries).

Member: Delta(14)-sterol reductase (EC 1.3.1.70). Genes: Lbr (CALWIL_R11739, A0A7L4LFI3)
  4,4-dimethyl-5alpha-cholesta-8,24-dien-3beta-ol + NADP(+) = 4,4-dimethyl-5alpha-cholesta-8,14,24-trien-3beta-ol + NADPH + H(+) [RHEA:18561]
  4,4-dimethyl-8,14-cholestadien-3beta-ol + NADPH + H(+) = 4,4-dimethyl-5alpha-cholest-8-en-3beta-ol + NADP(+) [RHEA:46812]
  5alpha-cholest-8,14-dien-3beta-ol + NADPH + H(+) = 5alpha-cholest-8-en-3beta-ol + NADP(+) [RHEA:46456]
Member: diphosphomevalonate decarboxylase (EC 4.1.1.33). Genes: Mvd (CALWIL_R12302, A0A7L4L597)
  (R)-5-diphosphomevalonate + ATP = isopentenyl diphosphate + ADP + CO2 + phosphate [RHEA:23732]
Member: 7-dehydrocholesterol reductase (EC 1.3.1.21). Genes: Dhcr7 (CALWIL_R06943, A0A7L4L1E1)
  cholesterol + NADP(+) = 7-dehydrocholesterol + NADPH + H(+) [RHEA:23984]
  7-dehydrodesmosterol + NADPH + H(+) = desmosterol + NADP(+) [RHEA:46740]
